# D-Amino acid metabolism - Oryzias melastigma (Indian medaka)
KEGG pathway oml00470
Organism: Oryzias melastigma (Indian medaka) (Eukaryotes > Animals > Fishes > other Teleostei)
Derived from the reference map by orthology, which does not show that the pathway is active here.
Class: Metabolism > Metabolism of other amino acids

Reactions:
cis-4-Hydroxy-D-proline => 1-Pyrroline-4-hydroxy-2-carboxylate. cis-4-Hydroxy-D-proline + Oxygen <=> 1-Pyrroline-4-hydroxy-2-carboxylate + Hydrogen peroxide (R04221, EC 1.4.3.3). Catalysed by D-amino-acid oxidase: 112148043.
D-Ornithine => 5-Amino-2-oxopentanoic acid. D-Ornithine + H2O + Oxygen <=> 5-Amino-2-oxopentanoic acid + Ammonia + Hydrogen peroxide (R02457, EC 1.4.3.3). Catalysed by D-amino-acid oxidase: 112148043.
D-Arginine => 5-Guanidino-2-oxopentanoate. D-Arginine + H2O + Oxygen <=> 5-Guanidino-2-oxopentanoate + Ammonia + Hydrogen peroxide (R02923, EC 1.4.3.3). Catalysed by D-amino-acid oxidase: 112148043.
D-Aspartate => Oxaloacetate. D-Aspartate + H2O + Oxygen <=> Oxaloacetate + Ammonia + Hydrogen peroxide (R00359, EC 1.4.3.1). Catalysed by D-aspartate oxidase: ddo (112156774).
D-Glutamine => D-Glutamate. D-Glutamine + H2O <=> D-Glutamate + Ammonia (R01579, EC 3.5.1.2). Catalysed by glutaminase: glsb (112154871), 112156659, 112159373.
D-Glutamate => 5-Oxo-D-proline. D-Glutamate <=> 5-Oxo-D-proline + H2O (R01583, EC 4.2.1.48). Catalysed by D-glutamate cyclase: dglucy (112145000).
D-Serine <=> Pyruvate. D-Serine <=> Pyruvate + Ammonia (R00221, EC 4.3.1.18). Catalysed by D-serine ammonia-lyase: zgc:162816 (112147860).
D-Proline => 1-Pyrroline-2-carboxylate. D-Proline + Oxygen <=> 1-Pyrroline-2-carboxylate + Hydrogen peroxide (R02894, EC 1.4.3.3). Catalysed by D-amino-acid oxidase: 112148043.
